One subsystem of EMBL GEMs Pseudoalteromonas shioyasakiensis JCM 18891, a genome-scale metabolic model of Pseudoalteromonas shioyasakiensis JCM 18891: 5 reactions and 3 genes.
The model file names no subsystems; reactions are grouped by the subsystem or pathway that their identifiers have in BiGG, VMH, KEGG or MetaCyc, so a group may be only a fragment of its pathway.

1. Catechol 1,2-dioxygenase;, EC 1.13.11.1
   O2 + Catechol -> 2 H+ + Cis,cis-Muconate  (cytosol)
   Genes: PASHI_RS07055 [WP_062565071_1]

2. Muconate cycloisomerase, EC 5.5.1.1
   H+ + Cis,cis-Muconate <-> Mucolactone  (cytosol)
   Genes: PASHI_RS05980 [WP_062564904_1]

3. Mucolactone isomerase, EC 5.3.3.4
   Mucolactone <-> 5-Oxo-4,5-dihydrofuran-2-acetate  (cytosol)

4. 3-oxoadipate enol-lactone hydrolase, EC 3.1.1.24
   H2O + 5-Oxo-4,5-dihydrofuran-2-acetate -> H+ + 3-Oxoadipate  (cytosol)
   Genes: PASHI_RS06880 [WP_062565041_1]

5. Dehydroshikimate dehydratase, EC 4.2.1.118
   3-Dehydroshikimate -> H2O + 3,4-Dihydroxybenzoate  (cytosol)

Genes: PASHI_RS07055, PASHI_RS05980, PASHI_RS06880

Subsystem: Aromatic Compounds Degradation, B Ketoadipate pathway